Organism: Candida albicans WO-1. Proteins placed by automatic annotation (unreviewed entries).

Member: glutamate synthase (NADH) (EC 1.4.1.14). Genes: CAWG_00757 (C4YE07)
  2 L-glutamate + NAD(+) = L-glutamine + 2-oxoglutarate + NADH + H(+) [RHEA:13753]

Pathway: nitrogen metabolism (energy metabolism) in Candida albicans WO-1.
